IMP biosynthesis via de novo pathway in Endobacterium cereale

Class: Purine metabolism. Proteins placed by automatic annotation (unreviewed entries).

Sub-pathway: IMP from 5-formamido-1-(5-phospho-D-ribosyl)imidazole-4-carboxamide
Step 1 of 1: IMP cyclohydrolase (EC 3.5.4.10); phosphoribosylaminoimidazolecarboxamide formyltransferase (EC 2.1.2.3). Genes: purH (GAO09_07955, A0A6A8AB08)
  IMP + H2O = 5-formamido-1-(5-phospho-D-ribosyl)imidazole-4-carboxamide [RHEA:18445]
  (6R)-10-formyltetrahydrofolate + 5-amino-1-(5-phospho-beta-D-ribosyl)imidazole-4-carboxamide = 5-formamido-1-(5-phospho-D-ribosyl)imidazole-4-carboxamide + (6S)-5,6,7,8-tetrahydrofolate [RHEA:22192]

Sub-pathway: N(1)-(5-phospho-D-ribosyl)glycinamide from 5-phospho-alpha-D-ribose 1-diphosphate
Step 2 of 2: phosphoribosylamine--glycine ligase (EC 6.3.4.13). Genes: purD (GAO09_16540, A0A6A8A8Q3)
  5-phospho-beta-D-ribosylamine + glycine + ATP = N(1)-(5-phospho-beta-D-ribosyl)glycinamide + ADP + phosphate + H(+) [RHEA:17453]

Sub-pathway: N(2)-formyl-N(1)-(5-phospho-D-ribosyl)glycinamide from N(1)-(5-phospho-D-ribosyl)glycinamide (10-formyl THF route)
Step 1 of 1: phosphoribosylglycinamide formyltransferase 1 (EC 2.1.2.2). Genes: purN (GAO09_20675, A0A6A8AB72)
  N(1)-(5-phospho-beta-D-ribosyl)glycinamide + (6R)-10-formyltetrahydrofolate = N(2)-formyl-N(1)-(5-phospho-beta-D-ribosyl)glycinamide + (6S)-5,6,7,8-tetrahydrofolate + H(+) [RHEA:15053]

Sub-pathway: 5-amino-1-(5-phospho-D-ribosyl)imidazole from N(2)-formyl-N(1)-(5-phospho-D-ribosyl)glycinamide
Step 1 of 2: phosphoribosylformylglycinamidine synthase (EC 6.3.5.3). Genes: purL (GAO09_15055, A0A6A8A7V1), purS (GAO09_15080, A0A6A8A9G3)
  N(2)-formyl-N(1)-(5-phospho-beta-D-ribosyl)glycinamide + L-glutamine + ATP + H2O = 2-formamido-N(1)-(5-O-phospho-beta-D-ribosyl)acetamidine + L-glutamate + ADP + phosphate + H(+) [RHEA:17129]
Step 1 of 2: phosphoribosylformylglycinamidine synthase (EC 6.3.5.3); glutaminase (EC 3.5.1.2). Genes: purQ (GAO09_15070, A0A6A8ABU9)
  N(2)-formyl-N(1)-(5-phospho-beta-D-ribosyl)glycinamide + L-glutamine + ATP + H2O = 2-formamido-N(1)-(5-O-phospho-beta-D-ribosyl)acetamidine + L-glutamate + ADP + phosphate + H(+) [RHEA:17129]
  L-glutamine + H2O = L-glutamate + NH4(+) [RHEA:15889]
Step 2 of 2: phosphoribosylformylglycinamidine cyclo-ligase (EC 6.3.3.1). Genes: purM (GAO09_20670, A0A6A8AI38)
  2-formamido-N(1)-(5-O-phospho-beta-D-ribosyl)acetamidine + ATP = 5-amino-1-(5-phospho-beta-D-ribosyl)imidazole + ADP + phosphate + H(+) [RHEA:23032]

Sub-pathway: 5-amino-1-(5-phospho-D-ribosyl)imidazole-4-carboxylate from 5-amino-1-(5-phospho-D-ribosyl)imidazole (N5-CAIR route)
Step 1 of 2: 5-(carboxyamino)imidazole ribonucleotide synthase (EC 6.3.4.18). Genes: purK (GAO09_29290, A0A6A8AK67)
  5-amino-1-(5-phospho-beta-D-ribosyl)imidazole + hydrogencarbonate + ATP = 5-carboxyamino-1-(5-phospho-D-ribosyl)imidazole + ADP + phosphate + 2 H(+) [RHEA:19317]
Step 2 of 2: 5-(carboxyamino)imidazole ribonucleotide mutase (EC 5.4.99.18). Genes: purE (GAO09_29285, A0A6A8AH76)
  5-carboxyamino-1-(5-phospho-D-ribosyl)imidazole + H(+) = 5-amino-1-(5-phospho-D-ribosyl)imidazole-4-carboxylate [RHEA:13193]

Sub-pathway: 5-amino-1-(5-phospho-D-ribosyl)imidazole-4-carboxamide from 5-amino-1-(5-phospho-D-ribosyl)imidazole-4-carboxylate
Step 1 of 2: phosphoribosylaminoimidazolesuccinocarboxamide synthase (EC 6.3.2.6). Genes: purC (GAO09_07390, A0A6A8A8A6), purC (GAO09_15085, A0A6A8ACB0)
  5-amino-1-(5-phospho-D-ribosyl)imidazole-4-carboxylate + L-aspartate + ATP = (2S)-2-[5-amino-1-(5-phospho-beta-D-ribosyl)imidazole-4-carboxamido]succinate + ADP + phosphate + 2 H(+) [RHEA:22628]
Step 2 of 2: adenylosuccinate lyase (EC 4.3.2.2). Genes: GAO09_15095 (A0A6A8A7W5)
  N(6)-(1,2-dicarboxyethyl)-AMP = fumarate + AMP [RHEA:16853]
  (2S)-2-[5-amino-1-(5-phospho-beta-D-ribosyl)imidazole-4-carboxamido]succinate = 5-amino-1-(5-phospho-beta-D-ribosyl)imidazole-4-carboxamide + fumarate [RHEA:23920]

Sub-pathway: formate from 10-formyl-5,6,7,8-tetrahydrofolate
Step 1 of 1: formyltetrahydrofolate deformylase (EC 3.5.1.10). Genes: purU (GAO09_03395, A0A6A8A264), purU (GAO09_10095, A0A6A8A922)
  (6R)-10-formyltetrahydrofolate + H2O = (6S)-5,6,7,8-tetrahydrofolate + formate + H(+) [RHEA:19833]
